DNA replication - Georgenia yuyongxinii
KEGG pathway gyu03030
Organism: Georgenia yuyongxinii (Prokaryotes > Bacteria > Actinomycetota > Georgenia)
The steps and any description are KEGG's general ones. This genome's genes are matched to them by orthology.
Class: Genetic Information Processing > Replication and repair

A complex network of interacting proteins and enzymes is required for DNA replication. Generally, DNA replication follows a multistep enzymatic pathway. At the DNA replication fork, a DNA helicase (DnaB or MCM complex) precedes the DNA synthetic machinery and unwinds the duplex parental DNA in cooperation with the SSB or RPA. On the leading strand, replication occurs continuously in a 5 to 3 direction, whereas on the lagging strand, DNA replication occurs discontinuously by synthesis and joining of short Okazaki fragments. In prokaryotes, the leading strand replication apparatus consists of a DNA polymerase (pol III core), a sliding clamp (beta), and a clamp loader (gamma delta complex). The DNA primase (DnaG) is needed to form RNA primers. Normally, during replication of the lagging-strand DNA template, an RNA primer is removed either by an RNase H or by the 5 to 3 exonuclease activity of DNA pol I, and the DNA ligase joins the Okazaki fragments. In eukaryotes, three DNA polymerases (alpha, delta, and epsilon) have been identified. DNA primase forms a permanent complex with DNA polymerase alpha. PCNA and RFC function as a clamp and a clamp loader. FEN 1 and RNase H1 remove the RNA from the Okazaki fragments and DNA ligase I joins the DNA.

Genes
* FE374_08400: DEDD exonuclease domain-containing protein [K02342; EC 2.7.7.7]
* FE374_15440: DNA polymerase III subunit epsilon [K02342; EC 2.7.7.7]
* dnaE (FE374_06645): DNA polymerase III subunit alpha [K02337; EC 2.7.7.7]
* FE374_01880: DNA polymerase III subunit gamma and tau [K02343; EC 2.7.7.7]
* FE374_02175: DNA polymerase III subunit delta' [K02341; EC 2.7.7.7]
* holA (FE374_09075): DNA polymerase III subunit delta [K02340; EC 2.7.7.7]
* FE374_00010: DNA polymerase III subunit beta [K02338; EC 2.7.7.7]
* dnaB (FE374_18860): replicative DNA helicase [K02314; EC 5.6.2.3]
* FE374_09285: DNA primase [K02316; EC 2.7.7.101]
* FE374_05605: single-stranded DNA-binding protein [K03111]
* FE374_18885: single-stranded DNA-binding protein [K03111]
* FE374_07945: hypothetical protein [K03469; EC 3.1.26.4]
* FE374_08260: ribonuclease HI [K03469; EC 3.1.26.4]
* FE374_09515: bifunctional RNase H/acid phosphatase [K22316; EC 3.1.26.4, 3.1.3.73]
* FE374_06115: ribonuclease HII [K03470; EC 3.1.26.4]
* polA (FE374_07560): DNA polymerase I [K02335; EC 2.7.7.7]
* ligA (FE374_12810): NAD-dependent DNA ligase LigA [K01972; EC 6.5.1.2]
